Organism: Chinchilla lanigera. Proteins placed by automatic annotation (unreviewed entries).

Member: phosphatidylinositol-4,5-bisphosphate 3-kinase (EC 2.7.1.153); non-specific serine/threonine protein kinase (EC 2.7.11.1); phosphatidylinositol 3-kinase (EC 2.7.1.137); phosphatidylinositol-4-phosphate 3-kinase (EC 2.7.1.154). Genes: PIK3CG (A0A8C2V7B2)
  a 1,2-diacyl-sn-glycero-3-phospho-(1D-myo-inositol-4,5-bisphosphate) + ATP = a 1,2-diacyl-sn-glycero-3-phospho-(1D-myo-inositol-3,4,5-trisphosphate) + ADP + H(+) [RHEA:21292]
  L-seryl-[protein] + ATP = O-phospho-L-seryl-[protein] + ADP + H(+) [RHEA:17989]
  a 1,2-diacyl-sn-glycero-3-phospho-(1D-myo-inositol) + ATP = a 1,2-diacyl-sn-glycero-3-phospho-(1D-myo-inositol-3-phosphate) + ADP + H(+) [RHEA:12709]
  a 1,2-diacyl-sn-glycero-3-phospho-(1D-myo-inositol 4-phosphate) + ATP = a 1,2-diacyl-sn-glycero-3-phospho-(1D-myo-inositol-3,4-bisphosphate) + ADP + H(+) [RHEA:18373]
Member: phosphatidylinositol-4,5-bisphosphate 3-kinase (EC 2.7.1.153); non-specific serine/threonine protein kinase (EC 2.7.11.1); phosphatidylinositol 3-kinase (EC 2.7.1.137). Genes: PIK3CA (A0A8C2VXG3)
  a 1,2-diacyl-sn-glycero-3-phospho-(1D-myo-inositol-4,5-bisphosphate) + ATP = a 1,2-diacyl-sn-glycero-3-phospho-(1D-myo-inositol-3,4,5-trisphosphate) + ADP + H(+) [RHEA:21292]
  L-seryl-[protein] + ATP = O-phospho-L-seryl-[protein] + ADP + H(+) [RHEA:17989]
  a 1,2-diacyl-sn-glycero-3-phospho-(1D-myo-inositol) + ATP = a 1,2-diacyl-sn-glycero-3-phospho-(1D-myo-inositol-3-phosphate) + ADP + H(+) [RHEA:12709]
  1-octadecanoyl-2-(5Z,8Z,11Z,14Z)-eicosatetraenoyl-sn-glycero-3-phospho-1D-myo-inositol 4,5-bisphosphate + ATP = 1-octadecanoyl-2-(5Z,8Z,11Z,14Z-eicosatetraenoyl)-sn-glycero-3-phospho-(1D-myo-inositol 3,4,5-triphosphate) + ADP + H(+) [RHEA:43396]
  1,2-dioctanoyl-sn-glycero-3-phospho-(1D-myo-inositol-4,5-bisphosphate) + ATP = 1,2-dioctanoyl-sn-glycero-3-phospho-(1D-myo-inositol-3,4,5-trisphosphate) + ADP + H(+) [RHEA:55632]
Member: phosphatidylinositol-4,5-bisphosphate 3-kinase (EC 2.7.1.153). Genes: PIK3CB (A0A8C2UTR0)
  a 1,2-diacyl-sn-glycero-3-phospho-(1D-myo-inositol-4,5-bisphosphate) + ATP = a 1,2-diacyl-sn-glycero-3-phospho-(1D-myo-inositol-3,4,5-trisphosphate) + ADP + H(+) [RHEA:21292]
  1-octadecanoyl-2-(5Z,8Z,11Z,14Z)-eicosatetraenoyl-sn-glycero-3-phospho-1D-myo-inositol 4,5-bisphosphate + ATP = 1-octadecanoyl-2-(5Z,8Z,11Z,14Z-eicosatetraenoyl)-sn-glycero-3-phospho-(1D-myo-inositol 3,4,5-triphosphate) + ADP + H(+) [RHEA:43396]
Member: phosphatidylinositol-4,5-bisphosphate 3-kinase (EC 2.7.1.153); phosphatidylinositol 3-kinase (EC 2.7.1.137). Genes: PIK3CD (A0A8C2VMN9)
  a 1,2-diacyl-sn-glycero-3-phospho-(1D-myo-inositol-4,5-bisphosphate) + ATP = a 1,2-diacyl-sn-glycero-3-phospho-(1D-myo-inositol-3,4,5-trisphosphate) + ADP + H(+) [RHEA:21292]
  1-octadecanoyl-2-(5Z,8Z,11Z,14Z)-eicosatetraenoyl-sn-glycero-3-phospho-1D-myo-inositol 4,5-bisphosphate + ATP = 1-octadecanoyl-2-(5Z,8Z,11Z,14Z-eicosatetraenoyl)-sn-glycero-3-phospho-(1D-myo-inositol 3,4,5-triphosphate) + ADP + H(+) [RHEA:43396]
  a 1,2-diacyl-sn-glycero-3-phospho-(1D-myo-inositol) + ATP = a 1,2-diacyl-sn-glycero-3-phospho-(1D-myo-inositol-3-phosphate) + ADP + H(+) [RHEA:12709]

Pathway: phosphatidylinositol phosphate biosynthesis (phospholipid metabolism) in Chinchilla lanigera.
